Cell wall organisation > pectin > rhamnogalacturonan II > biosynthesis > 2-keto-3-deoxymanno-octulosonic acid (KDO) biosynthesis > CMP-KDO synthetase
Brassica napus, MapMan bin assignment (PLAZA 5.0)

Identifier: 21.3.3.1.2.3
Parent bin: Cell wall organisation > pectin > rhamnogalacturonan II > biosynthesis > 2-keto-3-deoxymanno-octulosonic acid (KDO) biosynthesis

Genes assigned to this bin (5):
- C03p90950
- A08p01870
- C06p14350
- A05p18730
- C07p00250
